A KEGG organism pathway
Organism: Variovorax paradoxus B4 (Prokaryotes > Bacteria > Betaproteobacteria > Variovorax)
Projected from a reference pathway through KEGG orthologs, so not all of it need apply to this organism.

[Interactions and regulation (reference wiring, genes placed by orthology)]
* iscS activates VAPA_1c16610 [TST]/VAPA_2c11110 [TST].
* iscS activates VAPA_1c13710 [tusA].
* VAPA_1c19200 [moaD] binds moeB.
* VAPA_1c19200 [moaD] activates moaE.
* iscS activates moeB.

[Genes]
* iscS (VAPA_1c23120): cysteine desulfurase IscS [K04487; EC 2.8.1.7]
* VAPA_1c16610: rhodanese-like domain-containing protein [K01011; EC 2.8.1.1, 2.8.1.2]
* VAPA_2c11110: putative rhodanese-like sulfurtransferase [K01011; EC 2.8.1.1, 2.8.1.2]
* VAPA_1c13710: SirA-like protein [K04085; EC 2.8.1.-]
* mnmA (VAPA_1c04640): tRNA-specific 2-thiouridylase MnmA [K00566; EC 2.8.1.13]
* moaE (VAPA_1c19220): molybdopterin synthase catalytic subunit MoaE [K03635; EC 2.8.1.12]
* moaA (VAPA_1c24820): molybdenum cofactor biosynthesis protein A MoaA [K03639; EC 4.1.99.22]
* VAPA_1c19200: putative molybdopterin converting factor subunit 1 [K03636]
* moeB (VAPA_1c42600): putative molybdopterin-synthase adenylyltransferase MoeB [K21029; EC 2.7.7.80]
* moaC (VAPA_1c53680): molybdenum cofactor biosynthesis protein C [K03637; EC 4.6.1.17]
* VAPA_1c36690: putative molybdopterin adenylyltransferase [K03831; EC 2.7.7.75]
* thiS (VAPA_1c25360): putative thiamine biosynthesis protein ThiS [K03154]

Name of this pathway: Sulfur relay system - Variovorax paradoxus B4
KEGG pathway vpd04122
Class: Genetic Information Processing > Folding, sorting and degradation
